Igf2bp3
Organism: Mus musculus (translated from human by orthology)
Evidence: text mining, prediction, high-throughput screens or automatic expansion of pathway diagrams; not curated as such by hand
Identifier: Q9CPN8
Protein name: Insulin-like growth factor 2 mRNA-binding protein 3

Text-mined or predicted regulation:
- Transcription factors without a cited paper, each regulates transcription of Igf2bp3: Arid2, Arid3a, Atf2, Atf3, Bcl11a, Bcl6, Bhlhe40, Cebpd, Creb1, Creb3l1, Crem, E2f7, Ehf, Elf1, Etv4, Foxk2, Foxm1, Gata6, Gtf2b, Hmbox1, Hnf4g, Irf1, Klf3, Klf5, Klf6, Klf9, Kmt2a, Lhx2, Maff, Mafk, Max, Maz, Mef2a, Mxi1, Mybl2, Myc, Mycn, Mynn, Nfe2l2, Nfic, Nfkb1, Nfya, Nfyb, Nr1h2, Nr2f2, Nr3c1, Nr4a1, Otx2, Pax5, Pax6, Pcgf2, Pou2f1, Prox1, Rfx5, Runx3, Rxra, Smad1, Smad5, Sox13, Sox9, Sp1, Sp4, Spib, Srf, Tbp, Tcf12, Tcf3, Tcf4, Tcf7, Tcf7l2, Tead4, Tfap4, Tfdp1, Twist1, Usf1, Yy1, Zbtb33, Zbtb7a, Zhx1, Znf207, Znf318 [ReMap, DoRothEA confidence D]; Cebpa, Ctcf, E2f4, Epas1, Esr1, Fos, Foxa1, Foxp1, Gata2, Gata3, Mitf, Stat1, Tfap2c [PAZAR, DoRothEA confidence D]; Egr1, Ets1, Hnf4a [PAZAR, ReMap, DoRothEA confidence B]; Jun, Nanog, Pou5f1, Zfp384 [HOCOMOCO, ReMap, DoRothEA confidence C]; Jund [HOCOMOCO, JASPAR, ReMap, DoRothEA confidence C]; Znf263 [ENCODE-proximal, JASPAR, PAZAR, DoRothEA confidence C]